A KEGG organism pathway
Organism: Neisseria weaveri (Prokaryotes > Bacteria > Betaproteobacteria > Neisseria)
The steps and any description are KEGG's general ones. This genome's genes are matched to them by orthology.

Reactions:
4-Maleylacetoacetate <=> 4-Fumarylacetoacetate (R03181, EC 5.2.1.2). Catalysed by maleylacetoacetate isomerase: gst (SAMEA3174300_0905).
4-Fumarylacetoacetate => Fumarate + Acetoacetate. Acetoacetate + Fumarate <=> 4-Fumarylacetoacetate + H2O (R01364, EC 3.7.1.2). Catalysed by fumarylacetoacetate (FAA) hydrolase: SAMEA3174300_0907.

This pathway is Styrene degradation - Neisseria weaveri.
KEGG pathway nwe00643
Class: Metabolism > Xenobiotics biodegradation and metabolism
